A KEGG organism pathway
Organism: Bordetella bronchialis (Prokaryotes > Bacteria > Betaproteobacteria > Bordetella)
Derived from the reference map by orthology, which does not show that the pathway is active here.

Genes:
  ligA (BAU06_18630): DNA ligase (NAD(+)) LigA [K01972; EC 6.5.1.2]
  BAU06_17220: replicative DNA helicase [K02314; EC 5.6.2.3]
  BAU06_08855: DNA primase [K02316; EC 2.7.7.101]
  BAU06_17310: DNA polymerase I [K02335; EC 2.7.7.7]
  BAU06_16940: DNA polymerase III subunit alpha [K02337; EC 2.7.7.7]
  BAU06_00010: DNA polymerase III subunit beta [K02338; EC 2.7.7.7]
  BAU06_07965: DNA polymerase III subunit chi [K02339; EC 2.7.7.7]
  BAU06_08240: DNA polymerase III subunit delta [K02340; EC 2.7.7.7]
  BAU06_14640: DNA polymerase III subunit delta' [K02341; EC 2.7.7.7]
  BAU06_22110: DNA polymerase III subunit epsilon [K02342; EC 2.7.7.7]
  BAU06_06150: DNA polymerase III, subunit gamma and tau [K02343; EC 2.7.7.7]
  BAU06_22115: ribonuclease HI [K03469; EC 3.1.26.4]
  BAU06_11680: ribonuclease HII [K03470; EC 3.1.26.4]

The pathway described above: DNA replication - Bordetella bronchialis
KEGG pathway bbro03030
Class: Genetic Information Processing > Replication and repair

A complex network of interacting proteins and enzymes is required for DNA replication. Generally, DNA replication follows a multistep enzymatic pathway. At the DNA replication fork, a DNA helicase (DnaB or MCM complex) precedes the DNA synthetic machinery and unwinds the duplex parental DNA in cooperation with the SSB or RPA. On the leading strand, replication occurs continuously in a 5 to 3 direction, whereas on the lagging strand, DNA replication occurs discontinuously by synthesis and joining of short Okazaki fragments. In prokaryotes, the leading strand replication apparatus consists of a DNA polymerase (pol III core), a sliding clamp (beta), and a clamp loader (gamma delta complex). The DNA primase (DnaG) is needed to form RNA primers. Normally, during replication of the lagging-strand DNA template, an RNA primer is removed either by an RNase H or by the 5 to 3 exonuclease activity of DNA pol I, and the DNA ligase joins the Okazaki fragments. In eukaryotes, three DNA polymerases (alpha, delta, and epsilon) have been identified. DNA primase forms a permanent complex with DNA polymerase alpha. PCNA and RFC function as a clamp and a clamp loader. FEN 1 and RNase H1 remove the RNA from the Okazaki fragments and DNA ligase I joins the DNA.
